# Metabolism of xenobiotics by cytochrome P450 - Branchiostoma belcheri (Belcher's lancelet)
KEGG pathway bbel00980
Organism: Branchiostoma belcheri (Belcher's lancelet) (Eukaryotes > Animals > other Chordates > Cephalochordates)
Derived from the reference map by orthology, which does not show that the pathway is active here.
Class: Metabolism > Xenobiotics biodegradation and metabolism

## Reactions
* Naphthalene => (1S,2R)-Naphthalene 1,2-oxide + (1R,2S)-Naphthalene 1,2-oxide. Naphthalene + NADPH + Oxygen + H+ <=> (1R,2S)-Naphthalene 1,2-oxide + NADP+ + H2O (R07000, EC 1.14.14.1). Catalysed by cytochrome P450 family 1 subfamily A1: 109480286.
* (1R,2S)-Naphthalene 1,2-oxide => (1R)-Hydroxy-(2R)-glutathionyl-1,2-dihydronaphthalene. (1R,2S)-Naphthalene 1,2-oxide + Glutathione <=> (1R)-Hydroxy-(2R)-glutathionyl-1,2-dihydronaphthalene (R07002, EC 2.5.1.18). Catalysed by glutathione S-transferase: 109462879, 109464689, 109466235, 109466236, 109466309, 109466378, 109467667, 109468761, 109469149, 109473449, 109473473, 109473760, 109473912, 109473987, 109473991, 109475563, 109481100, 109482042, 109482047, 109482048, 109484092, 109484103, 109484999, 109486597, 109486708; prostaglandin-H2 D-isomerase / glutathione transferase: 109461925, 109485411.
* (1R,2S)-Naphthalene 1,2-oxide => 1,2-Dihydronaphthalene-1,2-diol. (1R,2S)-Naphthalene 1,2-oxide + H2O <=> 1,2-Dihydronaphthalene-1,2-diol (R07013, EC 3.3.2.9). Catalysed by microsomal epoxide hydrolase: 109476326, 109476397.
* 1,2-Dihydronaphthalene-1,2-diol => Naphthalene-1,2-diol. 1,2-Dihydronaphthalene-1,2-diol + NADP+ <=> Naphthalene-1,2-diol + NADPH + H+ (R07015, EC 1.3.1.20). Catalysed by 20alpha/3alpha-hydroxysteroid dehydrogenase / dihydrodiol dehydrogenase: 109473367.
* (1S,2R)-Naphthalene 1,2-oxide => (1R)-Glutathionyl-(2R)-hydroxy-1,2-dihydronaphthalene. (1S,2R)-Naphthalene 1,2-oxide + Glutathione <=> (1R)-Glutathionyl-(2R)-hydroxy-1,2-dihydronaphthalene (R07003, EC 2.5.1.18). Catalysed by glutathione S-transferase: 109462879, 109464689, 109466235, 109466236, 109466309, 109466378, 109467667, 109468761, 109469149, 109473449, 109473473, 109473760, 109473912, 109473987, 109473991, 109475563, 109481100, 109482042, 109482047, 109482048, 109484092, 109484103, 109484999, 109486597, 109486708; prostaglandin-H2 D-isomerase / glutathione transferase: 109461925, 109485411.
* (1S,2R)-Naphthalene 1,2-oxide => (1S)-Hydroxy-(2S)-glutathionyl-1,2-dihydronaphthalene. (1S,2R)-Naphthalene 1,2-oxide + Glutathione <=> (1S)-Hydroxy-(2S)-glutathionyl-1,2-dihydronaphthalene (R07004, EC 2.5.1.18). Catalysed by glutathione S-transferase: 109462879, 109464689, 109466235, 109466236, 109466309, 109466378, 109467667, 109468761, 109469149, 109473449, 109473473, 109473760, 109473912, 109473987, 109473991, 109475563, 109481100, 109482042, 109482047, 109482048, 109484092, 109484103, 109484999, 109486597, 109486708; prostaglandin-H2 D-isomerase / glutathione transferase: 109461925, 109485411.
* (1S,2R)-Naphthalene 1,2-oxide => 1,2-Dihydronaphthalene-1,2-diol. (1S,2R)-Naphthalene 1,2-oxide + H2O <=> 1,2-Dihydronaphthalene-1,2-diol (R07014, EC 3.3.2.9). Catalysed by microsomal epoxide hydrolase: 109476326, 109476397.
* Naphthalene => (1S,2R)-Naphthalene 1,2-oxide + (1R,2S)-Naphthalene 1,2-oxide. Naphthalene + NADPH + Oxygen + H+ <=> (1S,2R)-Naphthalene 1,2-oxide + NADP+ + H2O (R07001, EC 1.14.14.1). Catalysed by cytochrome P450 family 1 subfamily A1: 109480286.
* 1-Nitronaphthalene => 1-Nitronaphthalene-5,6-oxide + 1-Nitronaphthalene-7,8-oxide. 1-Nitronaphthalene + NADPH + Oxygen + H+ <=> 1-Nitronaphthalene-7,8-oxide + NADP+ + H2O (R07021, EC 1.14.14.1). Catalysed by cytochrome P450 family 1 subfamily A1: 109480286.
* 1-Nitronaphthalene-7,8-oxide => 1-Nitro-7-hydroxy-8-glutathionyl-7,8-dihydronaphthalene. 1-Nitronaphthalene-7,8-oxide + Glutathione <=> 1-Nitro-7-hydroxy-8-glutathionyl-7,8-dihydronaphthalene (R07023, EC 2.5.1.18). Catalysed by glutathione S-transferase: 109462879, 109464689, 109466235, 109466236, 109466309, 109466378, 109467667, 109468761, 109469149, 109473449, 109473473, 109473760, 109473912, 109473987, 109473991, 109475563, 109481100, 109482042, 109482047, 109482048, 109484092, 109484103, 109484999, 109486597, 109486708; prostaglandin-H2 D-isomerase / glutathione transferase: 109461925, 109485411.
* 1-Nitronaphthalene-7,8-oxide => 1-Nitro-7-glutathionyl-8-hydroxy-7,8-dihydronaphthalene. 1-Nitronaphthalene-7,8-oxide + Glutathione <=> 1-Nitro-7-glutathionyl-8-hydroxy-7,8-dihydronaphthalene (R07024, EC 2.5.1.18). Catalysed by glutathione S-transferase: 109462879, 109464689, 109466235, 109466236, 109466309, 109466378, 109467667, 109468761, 109469149, 109473449, 109473473, 109473760, 109473912, 109473987, 109473991, 109475563, 109481100, 109482042, 109482047, 109482048, 109484092, 109484103, 109484999, 109486597, 109486708; prostaglandin-H2 D-isomerase / glutathione transferase: 109461925, 109485411.
* 1-Nitronaphthalene-5,6-oxide => 1-Nitro-5-hydroxy-6-glutathionyl-5,6-dihydronaphthalene. 1-Nitronaphthalene-5,6-oxide + Glutathione <=> 1-Nitro-5-hydroxy-6-glutathionyl-5,6-dihydronaphthalene (R07025, EC 2.5.1.18). Catalysed by glutathione S-transferase: 109462879, 109464689, 109466235, 109466236, 109466309, 109466378, 109467667, 109468761, 109469149, 109473449, 109473473, 109473760, 109473912, 109473987, 109473991, 109475563, 109481100, 109482042, 109482047, 109482048, 109484092, 109484103, 109484999, 109486597, 109486708; prostaglandin-H2 D-isomerase / glutathione transferase: 109461925, 109485411.
* 1-Nitronaphthalene-5,6-oxide => 1-Nitro-5-glutathionyl-6-hydroxy-5,6-dihydronaphthalene. 1-Nitronaphthalene-5,6-oxide + Glutathione <=> 1-Nitro-5-glutathionyl-6-hydroxy-5,6-dihydronaphthalene (R07026, EC 2.5.1.18). Catalysed by glutathione S-transferase: 109462879, 109464689, 109466235, 109466236, 109466309, 109466378, 109467667, 109468761, 109469149, 109473449, 109473473, 109473760, 109473912, 109473987, 109473991, 109475563, 109481100, 109482042, 109482047, 109482048, 109484092, 109484103, 109484999, 109486597, 109486708; prostaglandin-H2 D-isomerase / glutathione transferase: 109461925, 109485411.
* 1-Nitronaphthalene-5,6-oxide => 1-Nitro-5,6-dihydroxy-dihydronaphthalene. 1-Nitronaphthalene-5,6-oxide + H2O <=> 1-Nitro-5,6-dihydroxy-dihydronaphthalene (R07027, EC 3.3.2.9). Catalysed by microsomal epoxide hydrolase: 109476326, 109476397.
* 1-Nitronaphthalene => 1-Nitronaphthalene-5,6-oxide + 1-Nitronaphthalene-7,8-oxide. 1-Nitronaphthalene + NADPH + Oxygen + H+ <=> 1-Nitronaphthalene-5,6-oxide + NADP+ + H2O (R07022, EC 1.14.14.1). Catalysed by cytochrome P450 family 1 subfamily A1: 109480286.
* Bromobenzene-3,4-oxide => 3,4-Dihydro-3-hydroxy-4-S-glutathionyl bromobenzene. Bromobenzene-3,4-oxide + Glutathione <=> 3,4-Dihydro-3-hydroxy-4-S-glutathionyl bromobenzene (R07069, EC 2.5.1.18). Catalysed by glutathione S-transferase: 109462879, 109464689, 109466235, 109466236, 109466309, 109466378, 109467667, 109468761, 109469149, 109473449, 109473473, 109473760, 109473912, 109473987, 109473991, 109475563, 109481100, 109482042, 109482047, 109482048, 109484092, 109484103, 109484999, 109486597, 109486708; prostaglandin-H2 D-isomerase / glutathione transferase: 109461925, 109485411.
* Bromobenzene-3,4-oxide => Bromobenzene-3,4-dihydrodiol. Bromobenzene-3,4-oxide + H2O <=> Bromobenzene-3,4-dihydrodiol (R07071, EC 3.3.2.9). Catalysed by microsomal epoxide hydrolase: 109476326, 109476397.
* Bromobenzene-2,3-oxide => 2,3-Dihydro-2-S-glutathionyl-3-hydroxy bromobenzene. Bromobenzene-2,3-oxide + Glutathione <=> 2,3-Dihydro-2-S-glutathionyl-3-hydroxy bromobenzene (R07070, EC 2.5.1.18). Catalysed by glutathione S-transferase: 109462879, 109464689, 109466235, 109466236, 109466309, 109466378, 109467667, 109468761, 109469149, 109473449, 109473473, 109473760, 109473912, 109473987, 109473991, 109475563, 109481100, 109482042, 109482047, 109482048, 109484092, 109484103, 109484999, 109486597, 109486708; prostaglandin-H2 D-isomerase / glutathione transferase: 109461925, 109485411.
* Bromobenzene-2,3-oxide => Bromobenzene-2,3-dihydrodiol. Bromobenzene-2,3-oxide + H2O <=> Bromobenzene-2,3-dihydrodiol (R07072, EC 3.3.2.9). Catalysed by microsomal epoxide hydrolase: 109476326, 109476397.
* Benzo[a]pyrene => Benzo[a]pyrene-4,5-oxide + Benzo[a]pyrene-9,10-oxide + Benzo[a]pyrene-7,8-oxide. Benzo[a]pyrene + NADPH + Oxygen + H+ <=> Benzo[a]pyrene-9,10-oxide + NADP+ + H2O (R07079, EC 1.14.14.1). Catalysed by cytochrome P450 family 1 subfamily A1: 109480286.
* Benzo[a]pyrene-7,8-oxide => Benzo[a]pyrene-7,8-dihydrodiol. Benzo[a]pyrene-7,8-oxide + H2O <=> Benzo[a]pyrene-7,8-dihydrodiol (R07082, EC 3.3.2.9). Catalysed by microsomal epoxide hydrolase: 109476326, 109476397.
* Benzo[a]pyrene-7,8-dihydrodiol => 7,8-Dihydro-7-hydroxy-8-S-glutathionyl-benzo[a]pyrene. Benzo[a]pyrene-7,8-dihydrodiol + Glutathione <=> 7,8-Dihydro-7-hydroxy-8-S-glutathionyl-benzo[a]pyrene + H2O (R07084, EC 2.5.1.18). Catalysed by glutathione S-transferase: 109462879, 109464689, 109466235, 109466236, 109466309, 109466378, 109467667, 109468761, 109469149, 109473449, 109473473, 109473760, 109473912, 109473987, 109473991, 109475563, 109481100, 109482042, 109482047, 109482048, 109484092, 109484103, 109484999, 109486597, 109486708; prostaglandin-H2 D-isomerase / glutathione transferase: 109461925, 109485411.
* Benzo[a]pyrene-7,8-dihydrodiol => Benzo[a]pyrene-7,8-dihydrodiol-9,10-oxide. Benzo[a]pyrene-7,8-dihydrodiol + NADPH + Oxygen + H+ <=> Benzo[a]pyrene-7,8-dihydrodiol-9,10-oxide + NADP+ + H2O (R07085, EC 1.14.14.1). Catalysed by cytochrome P450 family 1 subfamily A1: 109480286.
* 9-Hydroxybenzo[a]pyrene => 9-Hydroxybenzo[a]pyrene-4,5-oxide. 9-Hydroxybenzo[a]pyrene + NADPH + Oxygen + H+ <=> 9-Hydroxybenzo[a]pyrene-4,5-oxide + NADP+ + H2O (R07087, EC 1.14.14.1). Catalysed by cytochrome P450 family 1 subfamily A1: 109480286.
* Benzo[a]pyrene-4,5-oxide => 4,5-Dihydro-4-hydroxy-5-S-glutathionyl-benzo[a]pyrene. Benzo[a]pyrene-4,5-oxide + Glutathione <=> 4,5-Dihydro-4-hydroxy-5-S-glutathionyl-benzo[a]pyrene (R07083, EC 2.5.1.18). Catalysed by glutathione S-transferase: 109462879, 109464689, 109466235, 109466236, 109466309, 109466378, 109467667, 109468761, 109469149, 109473449, 109473473, 109473760, 109473912, 109473987, 109473991, 109475563, 109481100, 109482042, 109482047, 109482048, 109484092, 109484103, 109484999, 109486597, 109486708; prostaglandin-H2 D-isomerase / glutathione transferase: 109461925, 109485411.
* Benzo[a]pyrene => Benzo[a]pyrene-4,5-oxide + Benzo[a]pyrene-9,10-oxide + Benzo[a]pyrene-7,8-oxide. Benzo[a]pyrene + NADPH + Oxygen + H+ <=> Benzo[a]pyrene-7,8-oxide + NADP+ + H2O (R07080, EC 1.14.14.1). Catalysed by cytochrome P450 family 1 subfamily A1: 109480286.
* Benzo[a]pyrene => Benzo[a]pyrene-4,5-oxide + Benzo[a]pyrene-9,10-oxide + Benzo[a]pyrene-7,8-oxide. Benzo[a]pyrene + NADPH + Oxygen + H+ <=> Benzo[a]pyrene-4,5-oxide + NADP+ + H2O (R07081, EC 1.14.14.1). Catalysed by cytochrome P450 family 1 subfamily A1: 109480286.
* 2,2-Dichloroacetaldehyde => S-(2,2-Dichloro-1-hydroxy)ethyl glutathione. 2,2-Dichloroacetaldehyde + Glutathione <=> S-(2,2-Dichloro-1-hydroxy)ethyl glutathione (R07091, EC 2.5.1.18). Catalysed by glutathione S-transferase: 109462879, 109464689, 109466235, 109466236, 109466309, 109466378, 109467667, 109468761, 109469149, 109473449, 109473473, 109473760, 109473912, 109473987, 109473991, 109475563, 109481100, 109482042, 109482047, 109482048, 109484092, 109484103, 109484999, 109486597, 109486708; prostaglandin-H2 D-isomerase / glutathione transferase: 109461925, 109485411.
* 1,1-Dichloroethylene epoxide => 2-(S-Glutathionyl)acetyl chloride. 1,1-Dichloroethylene epoxide + Glutathione <=> 2-(S-Glutathionyl)acetyl chloride + Hydrochloric acid (R07092, EC 2.5.1.18). Catalysed by glutathione S-transferase: 109462879, 109464689, 109466235, 109466236, 109466309, 109466378, 109467667, 109468761, 109469149, 109473449, 109473473, 109473760, 109473912, 109473987, 109473991, 109475563, 109481100, 109482042, 109482047, 109482048, 109484092, 109484103, 109484999, 109486597, 109486708; prostaglandin-H2 D-isomerase / glutathione transferase: 109461925, 109485411.
* 2-(S-Glutathionyl)acetyl chloride => 2-(S-Glutathionyl)acetyl glutathione. 2-(S-Glutathionyl)acetyl chloride + Glutathione <=> 2-(S-Glutathionyl)acetyl glutathione + Hydrochloric acid (R07094, EC 2.5.1.18). Catalysed by glutathione S-transferase: 109462879, 109464689, 109466235, 109466236, 109466309, 109466378, 109467667, 109468761, 109469149, 109473449, 109473473, 109473760, 109473912, 109473987, 109473991, 109475563, 109481100, 109482042, 109482047, 109482048, 109484092, 109484103, 109484999, 109486597, 109486708; prostaglandin-H2 D-isomerase / glutathione transferase: 109461925, 109485411.
* Chloroacetyl chloride => S-(2-Chloroacetyl)glutathione. Chloroacetyl chloride + Glutathione <=> S-(2-Chloroacetyl)glutathione + Hydrochloric acid (R07093, EC 2.5.1.18). Catalysed by glutathione S-transferase: 109462879, 109464689, 109466235, 109466236, 109466309, 109466378, 109467667, 109468761, 109469149, 109473449, 109473473, 109473760, 109473912, 109473987, 109473991, 109475563, 109481100, 109482042, 109482047, 109482048, 109484092, 109484103, 109484999, 109486597, 109486708; prostaglandin-H2 D-isomerase / glutathione transferase: 109461925, 109485411.
* Trichloroethene => TCE epoxide. Trichloroethene + NADPH + Oxygen + H+ <=> TCE epoxide + NADP+ + H2O (R07098, EC 1.14.14.1). Catalysed by cytochrome P450 family 1 subfamily A1: 109480286.
* Trichloroethene <=> Chloral. Trichloroethene + NADPH + Oxygen + H+ <=> Chloral + NADP+ + H2O (R07099, EC 1.14.14.1). Catalysed by cytochrome P450 family 1 subfamily A1: 109480286.
* Chloral hydrate => Trichloroethanol. Chloral hydrate + NADH + H+ <=> Trichloroethanol + NAD+ + H2O (R07105, EC 1.1.1.1). Catalysed by S-(hydroxymethyl)glutathione dehydrogenase / alcohol dehydrogenase: 109481433; alcohol dehydrogenase, propanol-preferring: 109468286.
* Trichloroethanol <=> Trichloroethanol glucuronide. Trichloroethanol + UDP-glucuronate <=> Trichloroethanol glucuronide + UDP (R07106, EC 2.4.1.17). Catalysed by glucuronosyltransferase: 109463985, 109465674, 109466420, 109468262, 109470036, 109470533, 109470893, 109474340, 109474500, 109475061, 109475347, 109475478, 109477320, 109477321, 109477903, 109479598, 109480502, 109482231, 109482371, 109482397, 109482417, 109484527, 109487663, 109487664, 109487704, 109487705, 109487707, 109487711, 109487760.
* Trichloroethene => S-(1,2-Dichlorovinyl)glutathione. Trichloroethene + Glutathione <=> S-(1,2-Dichlorovinyl)glutathione + Hydrochloric acid (R07100, EC 2.5.1.18). Catalysed by glutathione S-transferase: 109462879, 109464689, 109466235, 109466236, 109466309, 109466378, 109467667, 109468761, 109469149, 109473449, 109473473, 109473760, 109473912, 109473987, 109473991, 109475563, 109481100, 109482042, 109482047, 109482048, 109484092, 109484103, 109484999, 109486597, 109486708; prostaglandin-H2 D-isomerase / glutathione transferase: 109461925, 109485411.
* 2-Bromoacetaldehyde => S-(Formylmethyl)glutathione. 2-Bromoacetaldehyde + Glutathione <=> S-(Formylmethyl)glutathione + Hydrobromic acid (R07116, EC 2.5.1.18). Catalysed by glutathione S-transferase: 109462879, 109464689, 109466235, 109466236, 109466309, 109466378, 109467667, 109468761, 109469149, 109473449, 109473473, 109473760, 109473912, 109473987, 109473991, 109475563, 109481100, 109482042, 109482047, 109482048, 109484092, 109484103, 109484999, 109486597, 109486708; prostaglandin-H2 D-isomerase / glutathione transferase: 109461925, 109485411.
* 1,2-Dibromoethane => Glutathione episulfonium ion. 1,2-Dibromoethane + Glutathione + H+ <=> Glutathione episulfonium ion + 2 Hydrobromic acid (R07113, EC 2.5.1.18). Catalysed by glutathione S-transferase: 109462879, 109464689, 109466235, 109466236, 109466309, 109466378, 109467667, 109468761, 109469149, 109473449, 109473473, 109473760, 109473912, 109473987, 109473991, 109475563, 109481100, 109482042, 109482047, 109482048, 109484092, 109484103, 109484999, 109486597, 109486708; prostaglandin-H2 D-isomerase / glutathione transferase: 109461925, 109485411.
* Aflatoxin B1-exo-8,9-epoxide => Aflatoxin B1exo-8,9-epoxide-GSH. Aflatoxin B1-exo-8,9-epoxide + Glutathione <=> Aflatoxin B1exo-8,9-epoxide-GSH (R09409, EC 2.5.1.18). Catalysed by glutathione S-transferase: 109462879, 109464689, 109466235, 109466236, 109466309, 109466378, 109467667, 109468761, 109469149, 109473449, 109473473, 109473760, 109473912, 109473987, 109473991, 109475563, 109481100, 109482042, 109482047, 109482048, 109484092, 109484103, 109484999, 109486597, 109486708; prostaglandin-H2 D-isomerase / glutathione transferase: 109461925, 109485411.
* Aflatoxin B1-exo-8,9-epoxide => Aflatoxin B1 diol. Aflatoxin B1-exo-8,9-epoxide + H2O <=> Aflatoxin B1 diol (R09410, EC 3.3.2.9). Catalysed by microsomal epoxide hydrolase: 109476326, 109476397.
* 1a,11b-Dihydro-4,9-dimethylbenz[a]anthra[3,4-b]oxirene => trans-3,4-Dihydro-3,4-dihydroxy-7,12-dimethylbenz[a]anthracene. 1a,11b-Dihydro-4,9-dimethylbenz[a]anthra[3,4-b]oxirene + H2O <=> trans-3,4-Dihydro-3,4-dihydroxy-7,12-dimethylbenz[a]anthracene (R09417, EC 3.3.2.9). Catalysed by microsomal epoxide hydrolase: 109476326, 109476397.
* trans-3,4-Dihydro-3,4-dihydroxy-7,12-dimethylbenz[a]anthracene => (1aalpha,2beta,3alpha,11calpha)-1a,2,3,11c-Tetrahydro-6,11-dimethylbenzo[6,7]phenanthro[3,4-b]oxirene-2,3-diol. trans-3,4-Dihydro-3,4-dihydroxy-7,12-dimethylbenz[a]anthracene + Oxygen + NADPH + H+ <=> (1aalpha,2beta,3alpha,11calpha)-1a,2,3,11c-Tetrahydro-6,11-dimethylbenzo[6,7]phenanthro[3,4-b]oxirene-2,3-diol + H2O + NADP+ (R09418, EC 1.14.14.1). Catalysed by cytochrome P450 family 1 subfamily A1: 109480286.
* 4-(N-Nitrosomethylamino)-1-(3-pyridyl)-1-butanone => 4-(Methylnitrosamino)-1-(3-pyridyl)-1-butanol. 4-(N-Nitrosomethylamino)-1-(3-pyridyl)-1-butanone + NADPH + H+ <=> 4-(Methylnitrosamino)-1-(3-pyridyl)-1-butanol + NADP+ (R09420, EC 1.1.1.184, 1.3.1.20). Catalysed by carbonyl reductase 1: 109476673, 109478761; 20alpha/3alpha-hydroxysteroid dehydrogenase / dihydrodiol dehydrogenase: 109473367.
* Links 4-(Methylnitrosamino)-1-(3-pyridyl)-1-butanol and 4-(Methylnitrosamino)-1-(3-pyridyl)-1-butanol glucuronide. 4-(Methylnitrosamino)-1-(3-pyridyl)-1-butanol + UDP-glucuronate <=> 4-(Methylnitrosamino)-1-(3-pyridyl)-1-butanol glucuronide + UDP (R09426, EC 2.4.1.17). Catalysed by glucuronosyltransferase: 109463985, 109465674, 109466420, 109468262, 109470036, 109470533, 109470893, 109474340, 109474500, 109475061, 109475347, 109475478, 109477320, 109477321, 109477903, 109479598, 109480502, 109482231, 109482371, 109482397, 109482417, 109484527, 109487663, 109487664, 109487704, 109487705, 109487707, 109487711, 109487760.
* Links 4-(Methylnitrosamino)-1-(3-pyridyl)-1-butanol and NNAL-N-glucuronide. 4-(Methylnitrosamino)-1-(3-pyridyl)-1-butanol + UDP-glucuronate <=> NNAL-N-glucuronide + UDP (R09427, EC 2.4.1.17). Catalysed by glucuronosyltransferase: 109463985, 109465674, 109466420, 109468262, 109470036, 109470533, 109470893, 109474340, 109474500, 109475061, 109475347, 109475478, 109477320, 109477321, 109477903, 109479598, 109480502, 109482231, 109482371, 109482397, 109482417, 109484527, 109487663, 109487664, 109487704, 109487705, 109487707, 109487711, 109487760.
* 4-(N-Nitrosomethylamino)-1-(3-pyridyl)-1-butanone => 4-Hydroxy-4-(methylnitrosoamino)-1-(3-pyridinyl)-1-butanone. 4-(N-Nitrosomethylamino)-1-(3-pyridyl)-1-butanone + Oxygen + NADPH + H+ <=> 4-Hydroxy-4-(methylnitrosoamino)-1-(3-pyridinyl)-1-butanone + H2O + NADP+ (R09423, EC 1.14.14.1). Catalysed by cytochrome P450 family 1 subfamily A1: 109480286.
* 7,12-Dimethylbenz[a]anthracene => 7,12-Dimethylbenz[a]anthracene 5,6-oxide. 7,12-Dimethylbenz[a]anthracene + Oxygen + NADPH + H+ <=> 7,12-Dimethylbenz[a]anthracene 5,6-oxide + H2O + NADP+ (R09442, EC 1.14.14.1). Catalysed by cytochrome P450 family 1 subfamily A1: 109480286.
* 7,12-Dimethylbenz[a]anthracene 5,6-oxide => trans-5,6-Dihydro-5,6-dihydroxy-7,12-dimethylbenz[a]anthracene. 7,12-Dimethylbenz[a]anthracene 5,6-oxide + H2O <=> trans-5,6-Dihydro-5,6-dihydroxy-7,12-dimethylbenz[a]anthracene (R09443, EC 3.3.2.9). Catalysed by microsomal epoxide hydrolase: 109476326, 109476397.
